Organism: Homo sapiens
Evidence: text mining, prediction, high-throughput screens or automatic expansion of pathway diagrams; not curated as such by hand

Text-mined or predicted regulation:
- GATA3 (Trans-acting T-cell-specific transcription factor GATA-3) induces transcription of [this gene product] [ExTRI; PMID 20726774]
- MYBL2 (Myb-related protein B) induces transcription of [this gene product] [ExTRI, GEREDB; PMID 11733503]
- MYF5 (Myogenic factor 5) induces transcription of [this gene product] [ExTRI; PMID 10985858]
- MYOD1 (Myoblast determination protein 1) induces transcription of [this gene product] [ExTRI; PMID 10985858]
- NFYA (Nuclear transcription factor Y subunit alpha) induces transcription of [this gene product] [GEREDB; PMID 9322240]
- NR6A1 (Nuclear receptor subfamily 6 group A member 1) induces transcription of [this gene product] [ExTRI; PMID 16166633]
- PATZ1 (POZ-, AT hook-, and zinc finger-containing protein 1) induces transcription of [this gene product] [GEREDB; PMID 10669750]
- SOX17 (Transcription factor SOX-17) induces transcription of [this gene product] [ExTRI; PMID 7590241]
- SP1 (Transcription factor Sp1) induces transcription of [this gene product] [ExTRI; PMID 15803454]
- SP3 (Transcription factor Sp3) induces transcription of [this gene product] [ExTRI; PMID 15803454]
- ZFP42 (Zinc finger protein 42 homolog) induces transcription of [this gene product] [ExTRI; PMID 22378194]
- ZNF143 (Zinc finger protein 143) induces transcription of [this gene product] [ExTRI; PMID 22378194]
- Transcription factors without a cited paper, each regulates transcription of [this gene product]: EGR1, STAT1 [PAZAR, DoRothEA confidence D]; MBD2, PRDM14 [ReMap, DoRothEA confidence D]

Target: FGF4
Identifier: P08620
Protein name: Fibroblast growth factor 4